A KEGG organism pathway
Organism: Gossypium raimondii (Eukaryotes > Plants > Eudicots > Mallow family)
Derived from the reference map by orthology, which does not show that the pathway is active here.

Reaction sequence 1:
1. D-Glucose 1-phosphate => UDP-glucose. UTP + D-Glucose 1-phosphate <=> Diphosphate + UDP-glucose (R00289, EC 2.7.7.9). Catalysed by UTP--glucose-1-phosphate uridylyltransferase: 105790402, 105803644, 105804359.
2. UDP-glucose => Amylose. UDP-glucose + Amylose <=> UDP + Amylose (R00292, EC 2.4.1.242). Catalysed by granule-bound starch synthase: 105791291, 105765362, 105800190.
3. From the substrate of step 1: D-Glucose 1-phosphate => ADP-glucose. ATP + D-Glucose 1-phosphate <=> Diphosphate + ADP-glucose (R00948, EC 2.7.7.27). Catalysed by glucose-1-phosphate adenylyltransferase: 105803769, 105786603, 105795320, 105795318, 105782262, 105784708, 105774648, 105769054, 105800497, 105803384.
4. ADP-glucose => Amylose. ADP-glucose + Amylose <=> ADP + Amylose (R02421, EC 2.4.1.21, 2.4.1.242). Catalysed by starch synthase: 105766260, 105787727, 105768767, 105779432, 105798180, 105800156, 105773785, 105776089, 105776770; granule-bound starch synthase: 105791291, 105765362, 105800190.
5. Amylose <=> Starch (R02110, EC 2.4.1.18). Catalysed by 1,4-alpha-glucan branching enzyme: 105786354, 105793849, 105766711, 105768475.

Reaction sequence 2:
1. Starch => D-Glucose 1-phosphate. Starch + Orthophosphate <=> Amylose + D-Glucose 1-phosphate (R02111, EC 2.4.1.1). Catalysed by glycogen phosphorylase: 105766808, 105782375, 105783565, 105798130; 4-alpha-glucanotransferase: 105787870, 105772551.
2. D-Glucose 1-phosphate <=> D-Glucose 6-phosphate (R08639, EC 5.4.2.2). Catalysed by phosphoglucomutase: 105785679, 105765587, 105780227.

Further reactions:
* Starch => Maltodextrin. Starch + n H2O <=> (n+1) Maltodextrin (R11261, EC 3.2.1.68). Catalysed by isoamylase: 105769570, 105779770, 105803085.
* D-Glucose => D-Glucose 6-phosphate. ATP + D-Glucose <=> ADP + D-Glucose 6-phosphate (R00299, EC 2.7.1.1). Catalysed by hexokinase: 105774979, 105782289, 105772824, 105772876, 105783629, 105771256, 105799063, 105802248.
* alpha,alpha-Trehalose => D-Glucose. alpha,alpha-Trehalose + H2O <=> 2 D-Glucose (R00010, EC 3.2.1.28). Catalysed by alpha,alpha-trehalase: 105788174, 105801886.
* D-Glucose 6-phosphate <=> D-Fructose 6-phosphate (R00771, EC 5.3.1.9). Catalysed by glucose-6-phosphate isomerase: 105773480, 105769681.
* UDP-glucose + D-Glucose 6-phosphate => alpha,alpha'-Trehalose 6-phosphate. UDP-glucose + alpha-D-Glucose 6-phosphate <=> UDP + alpha,alpha'-Trehalose 6-phosphate (R02737, EC 2.4.1.15). Catalysed by trehalose 6-phosphate synthase/phosphatase: 105776655, 105787399, 105791914, 105790983, 105794671, 105794317, 105766307, 105776203, 105774149, 105767443, 105768429, 105797639, 105799030, 105802000.
* alpha,alpha'-Trehalose 6-phosphate => alpha,alpha-Trehalose. alpha,alpha'-Trehalose 6-phosphate + H2O <=> alpha,alpha-Trehalose + Orthophosphate (R02778, EC 3.1.3.12). Catalysed by trehalose 6-phosphate phosphatase: 105786125, 105788604, 105789231, 105787758, 105764902, 105765120, 105765463, 105770074, 105772475, 105800147, 105804239, 105763706; trehalose 6-phosphate synthase/phosphatase: 105776655, 105787399, 105791914, 105790983, 105794671, 105794317, 105766307, 105776203, 105774149, 105767443, 105768429, 105797639, 105799030, 105802000.
* Cellobiose => D-Glucose. Cellobiose + H2O <=> 2 D-Glucose (R00306, EC 3.2.1.21). Catalysed by beta-glucosidase: 105768033, 105774836, 105783838, 105788314, 105784091, 105792807; beta-glucosidase: 105786131, 105769525, 105783651, 105782961, 105770660, 105799284, 105804445, 105804446, 105793243; beta-glucosidase: 105789032, 105789042, 105786443, 105786459, 105787365, 105777659, 105774744, 105798640, 105782318, 105774688, 105787117.
* Cellulose => Cellodextrin. Cellulose + H2O <=> Cellulose + Cellodextrin (R11307, EC 3.2.1.4). Catalysed by endoglucanase: 105785172, 105788228, 105788334, 105791350, 105794952, 105792959, 105802999, 105762464, 105771302, 105762891, 105774854, 105784377, 105785674, 105794407, 105772901, 105765300, 105803723, 105774882, 128033785.
* Cellodextrin => Cellobiose + D-Glucose. Cellodextrin + (n-2) H2O <=> (n-2) D-Glucose + Cellobiose (R02887, EC 3.2.1.21). Catalysed by beta-glucosidase: 105768033, 105774836, 105783838, 105788314, 105784091, 105792807; beta-glucosidase: 105786131, 105769525, 105783651, 105782961, 105770660, 105799284, 105804445, 105804446, 105793243; beta-glucosidase: 105789032, 105789042, 105786443, 105786459, 105787365, 105777659, 105774744, 105798640, 105782318, 105774688, 105787117.
* Cellodextrin <=> Cellobiose (R11308, EC 3.2.1.4). Catalysed by endoglucanase: 105785172, 105788228, 105788334, 105791350, 105794952, 105792959, 105802999, 105762464, 105771302, 105762891, 105774854, 105784377, 105785674, 105794407, 105772901, 105765300, 105803723, 105774882, 128033785.
* ADP-glucose => D-Glucose 1-phosphate. ADP-glucose + H2O <=> AMP + D-Glucose 1-phosphate (R00951, EC 3.6.1.21). Catalysed by ADP-sugar diphosphatase: 105800250.
* Starch <=> Dextrin + Maltose (R02112, EC 3.2.1.1, 3.2.1.2). Catalysed by alpha-amylase: 105764529, 105769217, 105772465, 105770751, 105802507, 105794170; beta-amylase: 105798828, 105802694, 105791606, 105764917, 105761533, 105802695, 105776587, 105801982, 105794945, 105765049.
* Maltose => D-Glucose. Maltose + H2O <=> 2 D-Glucose (R00028, EC 3.2.1.20). Catalysed by alpha-glucosidase: 105769275.
* Maltose => D-Glucose + Amylose. Amylose + n D-Glucose <=> n Maltose (R05196, EC 2.4.1.25). Catalysed by 4-alpha-glucanotransferase: 105787870, 105772551.
* Maltodextrin => Maltose. Maltodextrin + H2O <=> Maltose (R11262, EC 3.2.1.1, 3.2.1.2). Catalysed by alpha-amylase: 105764529, 105769217, 105772465, 105770751, 105802507, 105794170; beta-amylase: 105798828, 105802694, 105791606, 105764917, 105761533, 105802695, 105776587, 105801982, 105794945, 105765049.
* UDP-glucose => D-Glucose 1-phosphate. UDP-glucose + H2O <=> UMP + D-Glucose 1-phosphate (R00287, EC 3.6.1.9). Catalysed by ectonucleotide pyrophosphatase/phosphodiesterase family member 1/3: 105772775.
* UDP-glucose => Sucrose 6'-phosphate. UDP-glucose + D-Fructose 6-phosphate <=> UDP + Sucrose 6'-phosphate (R00766, EC 2.4.1.14). Catalysed by sucrose-phosphate synthase: 105793014, 105777501, 105782791, 105769920, 105773682.
* Sucrose 6'-phosphate => Sucrose. Sucrose 6'-phosphate + H2O <=> Sucrose + Orthophosphate (R00805, EC 3.1.3.24). Catalysed by sucrose-6-phosphatase: 105766586, 105770662.
* Sucrose => D-Glucose + D-Fructose. Sucrose + H2O <=> D-Fructose + D-Glucose (R00801, EC 3.2.1.20, 3.2.1.26). Catalysed by alpha-glucosidase: 105769275; beta-fructofuranosidase: 105787995, 105788605, 105792099, 105764901, 105766642, 105776841, 105799661, 105800263, 105765117, 105786331, 128033813.
* D-Fructose => D-Fructose 6-phosphate. ATP + D-Fructose <=> ADP + D-Fructose 6-phosphate (R00760, EC 2.7.1.1, 2.7.1.4). Catalysed by hexokinase: 105774979, 105782289, 105772824, 105772876, 105783629, 105771256, 105799063, 105802248; fructokinase: 105789107, 105804826, 105765586, 105776611, 105800106, 105800437.
* D-Fructose + UDP-glucose => Sucrose. UDP-glucose + D-Fructose <=> UDP + Sucrose (R00806, EC 2.4.1.13). Catalysed by sucrose synthase: 105788781, 105797719, 105791444, 105802152, 105782817, 105773086, 105767999, 105774032.
* Sucrose 6-phosphate => D-Fructose + D-Glucose 6-phosphate. Sucrose 6-phosphate + H2O <=> D-Fructose + D-Glucose 6-phosphate (R03921, EC 3.2.1.26). Catalysed by beta-fructofuranosidase: 105787995, 105788605, 105792099, 105764901, 105766642, 105776841, 105799661, 105800263, 105765117, 105786331, 128033813.
* 1,3-beta-D-Glucan => D-Glucose. 1,3-beta-D-Glucan + H2O <=> D-Glucose + 1,3-beta-D-Glucan (R00308, EC 3.2.1.39). Catalysed by glucan endo-1,3-beta-glucosidase 1/2/3: 105785657, 105801256, 105790554, 105794395, 105769228; glucan endo-1,3-beta-glucosidase 4: 105790879, 105773951; glucan endo-1,3-beta-glucosidase 5/6: 105790917, 105779708.
* beta-D-Glucoside => D-Glucose. beta-D-Glucoside + H2O <=> D-Glucose + ROH (R03527, EC 3.2.1.21). Catalysed by beta-glucosidase: 105768033, 105774836, 105783838, 105788314, 105784091, 105792807; beta-glucosidase: 105786131, 105769525, 105783651, 105782961, 105770660, 105799284, 105804445, 105804446, 105793243; beta-glucosidase: 105789032, 105789042, 105786443, 105786459, 105787365, 105777659, 105774744, 105798640, 105782318, 105774688, 105787117.

Compounds on the reference map, across all species:
UDP-glucose; D-Glucose; D-Fructose 6-phosphate; Sucrose; D-Glucose 6-phosphate; D-Fructose; D-Glucose 1-phosphate; Cellobiose; Maltose; Isomaltose; Starch; Dextran; GDP-glucose; ADP-glucose; CDP-glucose; beta-D-Glucose 1-phosphate; alpha,alpha'-Trehalose 6-phosphate; Amylose; Dextrin; Cellulose; beta-D-Glucoside; 1,3-beta-D-Glucan; Cyclomaltodextrin; alpha,alpha-Trehalose; alpha-D-Glucose 1,6-bisphosphate; Levanbiose; Cellodextrin; Maltodextrin; Sucrose 6'-phosphate; Maltose 6'-phosphate; (2,1-beta-D-Fructosyl)n; 6-Phospho-beta-D-glucosyl-(1,4)-D-glucose; 3-Ketosucrose; Levan; 1-alpha-D-[(1->4)-alpha-D-Glucosyl](n-1)-alpha-D-glucopyranoside; Sucrose 6-phosphate; alpha-Maltose 1-phosphate

This pathway is Starch and sucrose metabolism - Gossypium raimondii.
KEGG pathway gra00500
Class: Metabolism > Carbohydrate metabolism

Modules complete in this genome:
* Glycogen biosynthesis, glucose-1P => glycogen/starch (M00854)

Related pathways:
* Glycolysis / Gluconeogenesis; Amino sugar and nucleotide sugar metabolism
